EMBL GEMs Oerskovia turbata NRRL B 8019: Reactions with no subsystem
Organism: Oerskovia turbata NRRL B 8019
14 reactions and 8 genes.

- Arsenate + Reduced thioredoxin -> Arsenite + H2O + Oxidized thioredoxin in the cytosol. Arsenate reductase (thioredoxin) (EC 1.20.4.4), encoded by WP_030153566.1.
- (S)-2-Acetolactate + H+ + NADPH -> (R)-2,3-Dihydroxy-3-methylbutanoate + NADP+ in the cytosol. Acetohydroxy acid isomeroreductase (EC 1.1.1.86), encoded by WP_030152178.1.
- 3-Oxohexanoyl-CoA + CoA -> Acetyl-CoA + Butanoyl-CoA in the cytosol. 3-ketoacyl-CoA thiolase (EC 2.3.1.9), encoded by WP_030153446.1 or WP_051702871.1.
- 3-Oxooctanoyl-CoA + CoA -> Acetyl-CoA + Hexanoyl-CoA (n-C6:0CoA) in the cytosol. 3-ketoacyl-CoA thiolase (EC 2.3.1.9), encoded by WP_030153446.1 or WP_051702871.1.
- 3-Oxodecanoyl-CoA + CoA -> Acetyl-CoA + Octanoyl-CoA (n-C8:0CoA) in the cytosol. 3-ketoacyl-CoA thiolase (EC 2.3.1.9), encoded by WP_030153446.1 or WP_051702871.1.
- 3-Oxododecanoyl-CoA + CoA -> Acetyl-CoA + Decanoyl-CoA (n-C10:0CoA) in the cytosol. 3-ketoacyl-CoA thiolase (EC 2.3.1.9), encoded by WP_030153446.1 or WP_051702871.1.
- 3-Oxotetradecanoyl-CoA + CoA -> Acetyl-CoA + Dodecanoyl-CoA (n-C12:0CoA) in the cytosol. 3-ketoacyl-CoA thiolase (EC 2.3.1.9), encoded by WP_030153446.1 or WP_051702871.1.
- 3-Oxohexadecanoyl-CoA + CoA -> Acetyl-CoA + Tetradecanoyl-CoA (n-C14:0CoA) in the cytosol. 3-ketoacyl-CoA thiolase (EC 2.3.1.9), encoded by WP_030153446.1 or WP_051702871.1.
- Nicotinate D-ribonucleotide + Diphosphate <-> H+ + Nicotinate + 5-Phospho-alpha-D-ribose 1-diphosphate in the cytosol. Nicotinate phosphoribosyltransferase, encoded by WP_036571798.1.
- 3-Phospho-D-glycerate <-> D-Glycerate 2-phosphate in the cytosol. Phosphoglycerate mutase (EC 5.4.2.12), encoded by WP_030151575.1.
- D-Glucose 6-phosphate + H2O -> D-Glucose + Phosphate in the cytosol. PPGKr (EC 3.1.3.9), encoded by WP_030153194.1.
- 2 Reduced glutathione + S-Sulfo-L-cysteine <-> L-Cysteine + Oxidized glutathione + H+ + Sulfite in the cytosol. SCYSSL, no gene assigned.
- 0.000215957 10-Formyltetrahydrofolate + 0.497466 L-Alanine + 0.000215957 S-Adenosyl-L-methionine + 0.286451 L-Arginine + 0.233442 L-Asparagine + 0.233442 L-Aspartate + 52.4155 ATP + 0.00504062 Calcium + 0.00504062 Chloride + 0.000557809 CoA + 9.68419e-05 Co2+ + 0.129292 CTP + 0.000686609 Cu2+ + 0.0886878 L-Cysteine + 0.0253397 DATP + 0.0261638 DCTP + 0.0261638 DGTP + 0.0253397 DTTP + 0.000215957 FAD + 0.00650293 Fe2+ + 0.00756142 Fe3+ + 0.254849 L-Glutamine + 0.254849 L-Glutamate + 0.59329 Glycine + 0.208303 GTP + 47.0666 H2O + 0.0917461 L-Histidine + 0.281354 L-Isoleucine + 0.189029 Potassium + 0.436303 L-Leucine + 0.332324 L-Lysine + 0.148832 L-Methionine + 0.00840103 Magnesium + 0.000215957 5,10-Methylenetetrahydrofolate + 0.000669178 Mn2+ + 9.68419e-05 Menaquinol 8 + 0.00177318 NAD+ + 0.000432883 NADP+ + 0.179414 L-Phenylalanine + 0.214074 L-Proline + 0.000215957 Pyridoxal 5'-phosphate + 0.000215957 Riboflavin + 0.208977 L-Serine + 0.004201 Sulfate + 0.000215957 5,6,7,8-Tetrahydrofolate + 0.000215957 Thiamine diphosphate + 0.245675 L-Threonine + 0.0550478 L-Tryptophan + 0.133541 L-Tyrosine + 0.0968419 Undecaprenyl-diphospho-N-acetylmuramoyl-(N-acetylglucosamine)-L-ala-D-glu-meso-2,6-diaminopimeloyl-D-ala-D-ala + 0.139553 UTP + 0.409798 L-Valine + 0.000330231 Zinc -> 52.2462 ADP + 52.2462 H+ + 52.242 Phosphate + 0.749462 Diphosphate in the cytosol. Biomass reaction, no gene assigned.
- D-Fructose -> D-Glucose in the cytosol. Xylose isomerase (EC 5.3.1.5), encoded by WP_051703245.1.